DUMP biosynthesis in Halovenus aranensis

Class: Pyrimidine metabolism. Proteins placed by automatic annotation (unreviewed entries).

Sub-pathway: dUMP from dCTP (dUTP route)
Step 1 of 2: dCTP deaminase (EC 3.5.4.13). Genes: dcd (SAMN05216226_1136, A0A1G8Y0D2)
  dCTP + H2O + H(+) = dUTP + NH4(+) [RHEA:22680]
